Propanoate degradation in Maribrevibacterium harenarium

Class: Organic acid metabolism. Proteins placed by automatic annotation (unreviewed entries).

Member: aconitate hydratase (EC 4.2.1.3); 2-methylcitrate dehydratase (EC 4.2.1.79). Genes: prpD (FJM67_08770, A0A501WSJ9)
  citrate = D-threo-isocitrate [RHEA:10336]
  (2S,3S)-2-methylcitrate = 2-methyl-cis-aconitate + H2O [RHEA:17725]
Member: aconitate hydratase (EC 4.2.1.3); 2-methylisocitrate dehydratase (EC 4.2.1.99). Genes: acnB (FJM67_01190, A0A501X5B0)
  citrate = D-threo-isocitrate [RHEA:10336]
  (2S,3R)-3-hydroxybutane-1,2,3-tricarboxylate = 2-methyl-cis-aconitate + H2O [RHEA:17941]
Member: methylisocitrate lyase (EC 4.1.3.30). Genes: prpB (FJM67_08760, A0A501WTT8)
  (2S,3R)-3-hydroxybutane-1,2,3-tricarboxylate = pyruvate + succinate [RHEA:16809]
